Methylglyoxal degradation in Vibrio chagasii

Class: Secondary metabolite metabolism. Proteins placed by automatic annotation (unreviewed entries).

Sub-pathway: (R)-lactate from methylglyoxal
Step 1 of 2: lactoylglutathione lyase (EC 4.4.1.5). Genes: BTO10_17125 (A0A2S7VG25)
  (R)-S-lactoylglutathione = methylglyoxal + glutathione [RHEA:19069]
Step 2 of 2: hydroxyacylglutathione hydrolase (EC 3.1.2.6). Genes: gloB (BTO10_18135, A0A2S7VGC9)
  an S-(2-hydroxyacyl)glutathione + H2O = a 2-hydroxy carboxylate + glutathione + H(+) [RHEA:21864]
